Acetyl-CoA biosynthesis in Moritella yayanosii

Class: Metabolic intermediate biosynthesis. Proteins placed by automatic annotation (unreviewed entries).

Sub-pathway: acetyl-CoA from acetate
Step 1 of 2: acetate kinase (EC 2.7.2.1). Genes: ackA (MORIYA_1732, A0A330LMX4), ackA (MORIYA_1511, A0A330LMX8), ackA (MORIYA_1510, A0A330LQ64)
  acetate + ATP = acetyl phosphate + ADP [RHEA:11352]
Step 2 of 2: phosphate acetyltransferase (EC 2.3.1.8). Genes: pta (MORIYA_1733, A0A330LQG2)
  acetyl-CoA + phosphate = acetyl phosphate + CoA [RHEA:19521]
